Lipoprotein biosynthesis (N-acyl transfer) in Rhodoferax fermentans

Class: Protein modification. Proteins placed by automatic annotation (unreviewed entries).

Member: apolipoprotein N-acyltransferase (EC 2.3.1.269). Genes: lnt (RF819_20300, A0A1T1AX81)
  N-terminal S-1,2-diacyl-sn-glyceryl-L-cysteinyl-[lipoprotein] + a glycerophospholipid = N-acyl-S-1,2-diacyl-sn-glyceryl-L-cysteinyl-[lipoprotein] + a 2-acyl-sn-glycero-3-phospholipid + H(+) [RHEA:48228]
